A KEGG organism pathway
Organism: Moraxella nasovis (Prokaryotes > Bacteria > other Gammaproteobacteria > Moraxella)
Derived from the reference map by orthology, which does not show that the pathway is active here.

Reaction sequence 1
(1) Tetrahydrofolate <=> 5,10-Methylenetetrahydrofolate. 5,10-Methylenetetrahydrofolate + Glycine + H2O <=> Tetrahydrofolate + L-Serine (R00945, EC 2.1.2.1). Catalysed by glycine hydroxymethyltransferase: LU293_03660.
(2) 5,10-Methylenetetrahydrofolate <=> 5,10-Methenyltetrahydrofolate. 5,10-Methylenetetrahydrofolate + NADP+ <=> 5,10-Methenyltetrahydrofolate + NADPH (R01220, EC 1.5.1.5). Catalysed by methylenetetrahydrofolate dehydrogenase (NADP+) / methenyltetrahydrofolate cyclohydrolase: folD (LU293_00765).
(3) 5,10-Methenyltetrahydrofolate <=> 10-Formyltetrahydrofolate. 5,10-Methenyltetrahydrofolate + H2O <=> 10-Formyltetrahydrofolate + H+ (R01655, EC 3.5.4.9). Catalysed by methylenetetrahydrofolate dehydrogenase (NADP+) / methenyltetrahydrofolate cyclohydrolase: folD.
(4) 10-Formyltetrahydrofolate <=> Tetrahydrofolate. Tetrahydrofolate + Formate + ATP <=> ADP + Orthophosphate + 10-Formyltetrahydrofolate (R00943, EC 6.3.4.3). Catalysed by formate--tetrahydrofolate ligase: LU293_01230.

Further reactions
L-Methionine => S-Adenosyl-L-methionine. Orthophosphate + Diphosphate + S-Adenosyl-L-methionine <=> ATP + L-Methionine + H2O (R00177, EC 2.5.1.6). Catalysed by S-adenosylmethionine synthetase: metK (LU293_07675).
Tetrahydrofolate <=> 5,10-Methylenetetrahydrofolate. [Protein]-S8-aminomethyldihydrolipoyllysine + Tetrahydrofolate <=> Dihydrolipoylprotein + 5,10-Methylenetetrahydrofolate + Ammonia (R04125, EC 2.1.2.10). Catalysed by glycine cleavage system T protein (aminomethyltransferase): gcvT (LU293_01025).
5,10-Methylenetetrahydrofolate <=> Dihydrofolate. dUMP + 5,10-Methylenetetrahydrofolate <=> Dihydrofolate + dTMP (R02101, EC 2.1.1.45). Catalysed by thymidylate synthase: thyA (LU293_02635).
Dihydrofolate <=> Tetrahydrofolate. Tetrahydrofolate + NAD+ <=> Dihydrofolate + NADH + H+ (R00936, EC 1.5.1.3). Catalysed by dihydrofolate reductase: LU293_02640.
Dihydrofolate <=> Tetrahydrofolate. Tetrahydrofolate + NADP+ <=> Dihydrofolate + NADPH + H+ (R00939, EC 1.5.1.3). Catalysed by dihydrofolate reductase: LU293_02640.
5,10-Methylenetetrahydrofolate => 5-Methyltetrahydrofolate. 5-Methyltetrahydrofolate + NAD+ <=> 5,10-Methylenetetrahydrofolate + NADH + H+ (R07168, EC 1.5.1.54). Catalysed by methylenetetrahydrofolate reductase (NADH): metF (LU293_01580).
5,10-Methenyltetrahydrofolate => Folinic acid. Folinic acid <=> 5,10-Methenyltetrahydrofolate + H2O (R02300, EC 2.1.2.10). Catalysed by glycine cleavage system T protein (aminomethyltransferase): gcvT.
5,10-Methenyltetrahydrofolate => Tetrahydrofolate. 5'-Phosphoribosylglycinamide + 5,10-Methenyltetrahydrofolate + H2O <=> 5'-Phosphoribosyl-N-formylglycinamide + Tetrahydrofolate (R04326, EC 2.1.2.2). Catalysed by phosphoribosylglycinamide formyltransferase 1: purN (LU293_08000).
10-Formyltetrahydrofolate <=> Tetrahydrofolate. 10-Formyltetrahydrofolate + 5'-Phosphoribosylglycinamide <=> Tetrahydrofolate + 5'-Phosphoribosyl-N-formylglycinamide (R04325, EC 2.1.2.2). Catalysed by phosphoribosylglycinamide formyltransferase 1: purN.
10-Formyltetrahydrofolate <=> Tetrahydrofolate. 10-Formyltetrahydrofolate + 1-(5'-Phosphoribosyl)-5-amino-4-imidazolecarboxamide <=> Tetrahydrofolate + 1-(5'-Phosphoribosyl)-5-formamido-4-imidazolecarboxamide (R04560, EC 2.1.2.3). Catalysed by phosphoribosylaminoimidazolecarboxamide formyltransferase / IMP cyclohydrolase: purH (LU293_07555).
Folate => Tetrahydrofolate. Tetrahydrofolate + 2 NAD+ <=> Folate + 2 NADH + 2 H+ (R00937, EC 1.5.1.3). Catalysed by dihydrofolate reductase: LU293_02640.
Folate => Tetrahydrofolate. Tetrahydrofolate + 2 NADP+ <=> Folate + 2 NADPH + 2 H+ (R00940, EC 1.5.1.3). Catalysed by dihydrofolate reductase: LU293_02640.
Folate <=> Dihydrofolate. Dihydrofolate + NAD+ <=> Folate + NADH + H+ (R02235, EC 1.5.1.3). Catalysed by dihydrofolate reductase: LU293_02640.
Folate <=> Dihydrofolate. Dihydrofolate + NADP+ <=> Folate + NADPH + H+ (R02236, EC 1.5.1.3). Catalysed by dihydrofolate reductase: LU293_02640.

Other genes on the map
gcvP (LU293_01035): aminomethyl-transferring glycine dehydrogenase [K00281; EC 1.4.4.2]
lpdA (LU293_04510): dihydrolipoyl dehydrogenase [K00382; EC 1.8.1.4]
gcvH (LU293_01030): glycine cleavage system protein GcvH [K02437]

Name of this pathway: One carbon pool by folate - Moraxella nasovis
KEGG pathway mns00670
Class: Metabolism > Metabolism of cofactors and vitamins

Modules complete in this genome
C1-unit interconversion, prokaryotes (M00140)
Glycine cleavage system (M00621)
